Sulfur relay system - Bacteroides salyersiae
KEGG pathway bsal04122
Organism: Bacteroides salyersiae (Prokaryotes > Bacteria > Bacteroidota > Bacteroides)
Genes are placed on KEGG's reference pathway by orthology. The organism may not use every step.
Only part of this genome's gene assignments is listed here.
Class: Genetic Information Processing > Folding, sorting and degradation

Genes:
  mnmA (K6V25_00910): tRNA 2-thiouridine(34) synthase MnmA [K00566; EC 2.8.1.13]
  mnmA (K6V25_04925): tRNA 2-thiouridine(34) synthase MnmA [K00566; EC 2.8.1.13]
  mnmA (K6V25_11380): tRNA 2-thiouridine(34) synthase MnmA [K00566; EC 2.8.1.13]
  thiS (K6V25_16275): sulfur carrier protein [K03154]
  K6V25_16305: HesA/MoeB/ThiF family protein [K21029; EC 2.7.7.80]
